A KEGG organism pathway
Organism: Solitalea lacus (Prokaryotes > Bacteria > Bacteroidota > Solitalea)
Derived from the reference map by orthology, which does not show that the pathway is active here.

Reactions
Succinate + Quinone => Fumarate + Hydroquinone. Quinone + Succinate <=> Hydroquinone + Fumarate (R02164, EC 1.3.5.1). Catalysed by succinate dehydrogenase flavoprotein subunit: L2B55_00900; succinate dehydrogenase iron-sulfur subunit: L2B55_00895; succinate dehydrogenase cytochrome b subunit: L2B55_00905.
Ubiquinone + NADH + H+ => Ubiquinol + NAD+. Ubiquinone + NADH + H+ + 4 H+ <=> Ubiquinol + NAD+ + 4 H+ (R11945, EC 7.1.1.2). Catalysed by NADH-quinone oxidoreductase subunit A: L2B55_00815, L2B55_16720; NADH-quinone oxidoreductase subunit B: L2B55_00810, L2B55_10080, nuoB (L2B55_16725); NADH-quinone oxidoreductase subunit C: L2B55_00805, L2B55_11980; NADH-quinone oxidoreductase subunit D: L2B55_00800, L2B55_11975; NADH-quinone oxidoreductase subunit E: L2B55_00795, nuoE (L2B55_16750); NADH-quinone oxidoreductase subunit F: nuoF (L2B55_00790), nuoF (L2B55_16755); NADH-quinone oxidoreductase subunit G: L2B55_00785, nuoG (L2B55_16760); NADH-quinone oxidoreductase subunit H: nuoH (L2B55_00780), L2B55_06910, nuoH (L2B55_16765); NADH-quinone oxidoreductase subunit I: L2B55_00775, L2B55_06915, nuoI (L2B55_16770); NADH-quinone oxidoreductase subunit J: L2B55_00770, nuoJ (L2B55_16775); NADH-quinone oxidoreductase subunit K: nuoK (L2B55_00765), nuoK (L2B55_06925), nuoK (L2B55_16780); NADH-quinone oxidoreductase subunit L: nuoL (L2B55_00760), nuoL (L2B55_06930), nuoL (L2B55_16785); NADH-quinone oxidoreductase subunit M: L2B55_00755, L2B55_06935, L2B55_16790; NADH-quinone oxidoreductase subunit N: L2B55_00750, L2B55_06940, L2B55_16795; NADH-quinone oxidoreductase subunit C/D: nuoC (L2B55_16740).

Other genes on the map
L2B55_12810: NAD(P)/FAD-dependent oxidoreductase [K03885; EC 1.6.5.9]
cyoE (L2B55_18005): heme o synthase [K02257; EC 2.5.1.141]
L2B55_17995: cytochrome c oxidase subunit 3 [K02276; EC 7.1.1.9]
L2B55_18000: cytochrome c oxidase subunit 3 [K02276; EC 7.1.1.9]
L2B55_18015: cbb3-type cytochrome c oxidase subunit I [K02274; EC 7.1.1.9]
L2B55_18020: cytochrome c oxidase subunit II [K02275; EC 7.1.1.9]
L2B55_18010: COX15/CtaA family protein [K02259; EC 1.17.99.9]
ccoN (L2B55_10220): cytochrome-c oxidase, cbb3-type subunit I [K15862; EC 7.1.1.9]
L2B55_10225: CcoQ/FixQ family Cbb3-type cytochrome c oxidase assembly chaperone [K00407]
L2B55_10230: c-type cytochrome [K00406]
L2B55_10545: cytochrome ubiquinol oxidase subunit I [K00425; EC 7.1.1.7]
L2B55_10540: cytochrome d ubiquinol oxidase subunit II [K00426; EC 7.1.1.7]
atpA (L2B55_17605): F0F1 ATP synthase subunit alpha [K02111; EC 7.1.2.2, 7.2.2.1]
atpD (L2B55_15310): F0F1 ATP synthase subunit beta [K02112; EC 7.1.2.2, 7.2.2.1]
atpG (L2B55_17600): ATP synthase F1 subunit gamma [K02115]
atpH (L2B55_17610): ATP synthase F1 subunit delta [K02113]
atpC (L2B55_15315): ATP synthase F1 subunit epsilon [K02114]
atpB (L2B55_17625): F0F1 ATP synthase subunit A [K02108]
L2B55_17615: F0F1 ATP synthase subunit B [K02109]
atpE (L2B55_17620): ATP synthase F0 subunit C [K02110]
L2B55_00740: inorganic diphosphatase [K01507; EC 3.6.1.1]
ppk1 (L2B55_10860): polyphosphate kinase 1 [K00937; EC 2.7.4.1]
ppk2 (L2B55_05430): polyphosphate kinase 2 [K22468; EC 2.7.4.34]

The pathway described above: Oxidative phosphorylation - Solitalea lacus
KEGG pathway slas00190
Class: Metabolism > Energy metabolism

Modules complete in this genome
Cytochrome c oxidase, cbb3-type (M00156)
NADH:quinone oxidoreductase, prokaryotes (M00144)
Cytochrome c oxidase, prokaryotes (M00155)
F-type ATPase, prokaryotes and chloroplasts (M00157)
